Pathway: Cysteine and methionine metabolism - Desulfohalobium retbaense
KEGG pathway drt00270
Organism: Desulfohalobium retbaense (Prokaryotes > Bacteria > Thermodesulfobacteriota > Desulfohalobium)
The steps and any description are KEGG's general ones. This genome's genes are matched to them by orthology.
Class: Metabolism > Amino acid metabolism

Cysteine biosynthesis, serine => cysteine (module M00021, complete in this genome)
1) L-Serine <=> O-Acetyl-L-serine. L-Serine + Acetyl-CoA <=> O-Acetyl-L-serine + CoA (R00586, EC 2.3.1.30). Catalysed by serine O-acetyltransferase: Dret_1383.
2) O-Acetyl-L-serine + Hydrogen sulfide => L-Cysteine. O-Acetyl-L-serine + Hydrogen sulfide <=> L-Cysteine + Acetate (R00897, EC 2.5.1.47). Catalysed by cysteine synthase: Dret_1385.

Methionine biosynthesis, aspartate => homoserine => methionine (module M00017, partly present)
1) L-Aspartate => 4-Phospho-L-aspartate. ATP + L-Aspartate <=> ADP + 4-Phospho-L-aspartate (R00480, EC 2.7.2.4). Catalysed by aspartate kinase: Dret_1705.
2) 4-Phospho-L-aspartate => L-Aspartate 4-semialdehyde. L-Aspartate 4-semialdehyde + Orthophosphate + NADP+ <=> 4-Phospho-L-aspartate + NADPH + H+ (R02291, EC 1.2.1.11). Catalysed by aspartate-semialdehyde dehydrogenase: Dret_1106.
3) L-Aspartate 4-semialdehyde <=> L-Homoserine. L-Homoserine + NAD+ <=> L-Aspartate 4-semialdehyde + NADH + H+ (R01773, EC 1.1.1.3). Catalysed by homoserine dehydrogenase: Dret_1929. Alternatively: L-Homoserine + NADP+ <=> L-Aspartate 4-semialdehyde + NADPH + H+ (R01775, EC 1.1.1.3). Catalysed by homoserine dehydrogenase: Dret_1929.
4) L-Homoserine <=> O-Succinyl-L-homoserine. Reaction R01777. No gene is listed for this step.
5) O-Succinyl-L-homoserine => L-Cystathionine. Reaction R03260. No gene is listed for this step.
6) From the product of step 3: L-Homoserine => O-Phospho-L-homoserine. Reaction R01771. No gene is listed for this step.
7) O-Phospho-L-homoserine => L-Cystathionine. Reaction R13363. No gene is listed for this step.
8) L-Cystathionine => L-Homocysteine. Reaction R01286. No gene is listed for this step.
9) L-Homocysteine => L-Methionine. 5-Methyltetrahydrofolate + L-Homocysteine <=> Tetrahydrofolate + L-Methionine (R00946, EC 2.1.1.13). Catalysed by 5-methyltetrahydrofolate--homocysteine methyltransferase: Dret_0859.

Methionine degradation (module M00035, partly present)
1) L-Methionine => S-Adenosyl-L-methionine. Orthophosphate + Diphosphate + S-Adenosyl-L-methionine <=> ATP + L-Methionine + H2O (R00177, EC 2.5.1.6). Catalysed by S-adenosylmethionine synthetase: Dret_2300.
2) S-Adenosyl-L-methionine => S-Adenosyl-L-homocysteine. S-Adenosyl-L-methionine + DNA cytosine <=> S-Adenosyl-L-homocysteine + 5-Methylcytosine in DNA (R04858, EC 2.1.1.37). Catalysed by DNA (cytosine-5)-methyltransferase 1: Dret_2522.
3) S-Adenosyl-L-homocysteine => L-Homocysteine. S-Adenosyl-L-homocysteine + H2O <=> Adenosine + L-Homocysteine (R00192, EC 3.13.2.1). Catalysed by adenosylhomocysteinase: Dret_2301.
4) L-Serine + L-Homocysteine => L-Cystathionine. Reaction R01290. No gene is listed for this step.

Further reactions
- 5'-Methylthioadenosine => S-Methyl-5-thio-D-ribose 1-phosphate. 5'-Methylthioadenosine + Orthophosphate <=> Adenine + S-Methyl-5-thio-D-ribose 1-phosphate (R01402, EC 2.4.2.28). Catalysed by purine-nucleoside/S-methyl-5'-thioadenosine phosphorylase / adenosine deaminase: Dret_1061.
- S-Methyl-5-thio-D-ribose 1-phosphate <=> S-Methyl-5-thio-D-ribulose 1-phosphate (R04420, EC 5.3.1.23). Catalysed by methylthioribose-1-phosphate isomerase: Dret_0503.
- 5'-Methylthioadenosine => 5'-S-Methyl-5'-thioinosine. 5'-Methylthioadenosine + H2O <=> 5'-S-Methyl-5'-thioinosine + Ammonia (R09660, EC 3.5.4.31). Catalysed by 5-methylthioadenosine/S-adenosylhomocysteine deaminase: Dret_0482.
- L-Aspartate 4-semialdehyde => L-Homocysteine. Hydrogen sulfide + L-Aspartate 4-semialdehyde + 2 Reduced ferredoxin + 2 H+ <=> L-Homocysteine + H2O + 2 Oxidized ferredoxin (R12505, EC 2.8.1.16). Catalysed by L-aspartate semialdehyde sulfurtransferase: Dret_2469; L-aspartate semialdehyde sulfurtransferase ferredoxin: Dret_1113.
- L-Homocysteine => L-Methionine. Betaine + L-Homocysteine <=> N,N-Dimethylglycine + L-Methionine (R02821, EC 2.1.1.5). Catalysed by betaine-homocysteine S-methyltransferase: Dret_2255.
- S-Inosyl-L-homocysteine => S-Adenosyl-L-homocysteine. S-Adenosyl-L-homocysteine + H2O <=> S-Inosyl-L-homocysteine + Ammonia (R00193, EC 3.5.4.28). Catalysed by 5-methylthioadenosine/S-adenosylhomocysteine deaminase: Dret_0482.
- 2-Oxobutanoate <=> (S)-2-Aminobutanoate. (S)-2-Aminobutanoate + 2-Oxoglutarate <=> 2-Oxobutanoate + L-Glutamate (R10991, EC 2.6.1.42). Catalysed by branched-chain amino acid aminotransferase: Dret_1107, Dret_0505.
- 3-Sulfino-L-alanine => 3-Sulfinylpyruvate. 3-Sulfino-L-alanine + 2-Oxoglutarate <=> 3-Sulfinylpyruvate + L-Glutamate (R02619, EC 2.6.1.1). Catalysed by aspartate aminotransferase: Dret_0079; aspartate aminotransferase: Dret_2027.
- Mercaptopyruvate => Pyruvate. Mercaptopyruvate + Thioredoxin <=> Hydrogen sulfide + Pyruvate + Thioredoxin disulfide (R03105, EC 2.8.1.2). Catalysed by thiosulfate/3-mercaptopyruvate sulfurtransferase: Dret_1836.
- L-Cysteine <=> Mercaptopyruvate. L-Cysteine + 2-Oxoglutarate <=> Mercaptopyruvate + Glutamate (R00896, EC 2.6.1.1). Catalysed by aspartate aminotransferase: Dret_0079; aspartate aminotransferase: Dret_2027.
- L-Cysteate <=> 3-Sulfopyruvate. L-Cysteate + 2-Oxoglutarate <=> 3-Sulfopyruvate + L-Glutamate (R02433, EC 2.6.1.1). Catalysed by aspartate aminotransferase: Dret_0079; aspartate aminotransferase: Dret_2027.
- L-Serine => Dehydroalanine. L-Serine <=> Dehydroalanine + H2O (R00590, EC 4.3.1.17). Catalysed by L-serine dehydratase: Dret_2251.
- O-Phospho-L-serine => L-Cysteine. O-Phospho-L-serine + Hydrogen sulfide <=> L-Cysteine + Orthophosphate (R07274, EC 2.5.1.47). Catalysed by cysteine synthase: Dret_1385.
- (2R)-3-Sulfolactate => HSO3- + Pyruvate. (2R)-3-Sulfolactate <=> Pyruvate + HSO3- (R07633, EC 4.4.1.24). Catalysed by (2R)-sulfolactate sulfo-lyase subunit alpha: Dret_2325; (2R)-sulfolactate sulfo-lyase subunit beta: Dret_2324.

Modules complete in this genome
- Cysteine biosynthesis, serine => cysteine (M00021)
